AGORA2 Bacteroides stercoris ERR2230162: Glycolysis/gluconeogenesis
Organism: Bacteroides stercoris ERR2230162
22 reactions and 24 genes.

- Acetate + ATP + CoA → Acetyl-CoA + AMP + Diphosphate in the cytosol. Acetyl Coenzyme A Synthetase (EC 6.2.1.1), no gene assigned.
- D-Glycerate 2-phosphate ⇌ H2O + Phosphoenolpyruvate in the cytosol. Enolase (EC 4.2.1.11), encoded by ERR2230162.contigs.RAST.CDS.953.
- ADP + H+ + Phosphoenolpyruvate → ATP + Pyruvate in the cytosol. Pyruvate Kinase (EC 2.7.1.40), encoded by ERR2230162.contigs.RAST.CDS.1685.
- ATP + phosphate + Pyruvate → AMP + H+ + Phosphoenolpyruvate + Diphosphate in the cytosol. Pyruvate,phosphate dikinase. (EC 2.7.9.1), encoded by ERR2230162.contigs.RAST.CDS.847.
- ATP + H2O + Pyruvate → AMP + 2 H+ + Phosphoenolpyruvate + phosphate in the cytosol. phosphoenolpyruvate synthase (EC 2.7.9.2), encoded by ERR2230162.contigs.RAST.CDS.2988.
- beta D-glucose ⇌ D-glucose in the cytosol. aldose 1-epimerase (glucose), reversible (EC 5.1.3.3), encoded by ERR2230162.contigs.RAST.CDS.733 or ERR2230162.contigs.RAST.CDS.2899.
- ATP + D-glucose → ADP + D-Glucose 6-phosphate + H+ in the cytosol. Hexokinase (D-Glucose:ATP) (EC 2.7.1.1, 2.7.1.2), encoded by ERR2230162.contigs.RAST.CDS.2642 or ERR2230162.contigs.RAST.CDS.2230.
- D-Glucose 6-phosphate ⇌ beta-D-glucose 6-phosphate in the cytosol. alpha-D-Glucose 6-phosphate ketol-isomerase (EC 5.3.1.9), encoded by ERR2230162.contigs.RAST.CDS.2892.
- beta-D-glucose 6-phosphate ⇌ D-Fructose 6-phosphate in the cytosol. beta-D-Glucose 6-phosphate ketol-isomerase (EC 5.3.1.9), encoded by ERR2230162.contigs.RAST.CDS.2892.
- ATP + D-Fructose 6-phosphate → ADP + D-Fructose 1,6-bisphosphate + H+ in the cytosol. Phosphofructokinase (EC 2.7.1.11), encoded by ERR2230162.contigs.RAST.CDS.3333 or ERR2230162.contigs.RAST.CDS.379 or ERR2230162.contigs.RAST.CDS.2941.
- D-Fructose 1,6-bisphosphate ⇌ Dihydroxyacetone phosphate + Glyceraldehyde 3-phosphate in the cytosol. Fructose-Bisphosphate Aldolase (EC 4.1.2.13), encoded by ERR2230162.contigs.RAST.CDS.942 or ERR2230162.contigs.RAST.CDS.383.
- Dihydroxyacetone phosphate ⇌ Glyceraldehyde 3-phosphate in the cytosol. Triose-Phosphate Isomerase (EC 5.3.1.1), encoded by ERR2230162.contigs.RAST.CDS.2672.
- Glyceraldehyde 3-phosphate + NAD+ + phosphate ⇌ 3-Phospho-D-glyceroyl phosphate + H+ + NADH in the cytosol. Glyceraldehyde-3-Phosphate Dehydrogenase (EC 1.2.1.12, 1.2.1.59), encoded by ERR2230162.contigs.RAST.CDS.2773.
- 3-Phospho-D-glycerate + ATP ⇌ 3-Phospho-D-glyceroyl phosphate + ADP in the cytosol. Phosphoglycerate Kinase (EC 2.7.2.3), encoded by ERR2230162.contigs.RAST.CDS.1131.
- D-Fructose 1,6-bisphosphate + H2O → D-Fructose 6-phosphate + phosphate in the cytosol. Fructose-Bisphosphatase (EC 3.1.3.11), encoded by ERR2230162.contigs.RAST.CDS.272.
- D-Glucose 6-phosphate ⇌ D-Fructose 6-phosphate in the cytosol. Glucose-6-Phosphate Isomerase (EC 5.3.1.9), encoded by ERR2230162.contigs.RAST.CDS.2892.
- beta D-Glucose 1-phosphate ⇌ beta-D-glucose 6-phosphate in the cytosol. phosphoglucomutase (EC 5.4.2.2), encoded by ERR2230162.contigs.RAST.CDS.2891.
- D-Glucose 1-phosphate ⇌ D-Glucose 6-phosphate in the cytosol. Phosphoglucomutase (EC 5.4.2.2, 5.4.2.5, 5.4.2.8), encoded by ERR2230162.contigs.RAST.CDS.2489.
- ATP + beta D-glucose → ADP + beta-D-glucose 6-phosphate + H+ in the cytosol. ATPD-glucose 6-phosphotransferase (EC 2.7.1.1), encoded by ERR2230162.contigs.RAST.CDS.2230 or ERR2230162.contigs.RAST.CDS.2642.
- dihydrolipoamide + NAD+ → H+ + lipoamide + NADH in the cytosol. pyruvate dehydrogenase (dihydrolipoamide dehydrogenase) (EC 1.8.1.4), encoded by ERR2230162.contigs.RAST.CDS.126 or ERR2230162.contigs.RAST.CDS.2966.
- ATP + D-Tagatose 6-phosphate → ADP + H+ + D-Tagatose 1,6-biphosphate in the cytosol. Phosphofructokinase (EC 2.7.1.11), encoded by ERR2230162.contigs.RAST.CDS.2941 or ERR2230162.contigs.RAST.CDS.379 or ERR2230162.contigs.RAST.CDS.3333.
- D-Glycerate 2-phosphate ⇌ 3-Phospho-D-glycerate in the cytosol. Phosphoglycerate Mutase (EC 5.4.2.1, 5.4.2.11, 5.4.2.12), encoded by ERR2230162.contigs.RAST.CDS.382 or ERR2230162.contigs.RAST.CDS.3279.